MapMan bin: Protein modification > phosphorylation > TKL protein kinase superfamily > protein kinase (LRR-VII)
Species: Lolium perenne
Database: MapMan bin assignment (PLAZA 5.0)
Identifier: 18.4.1.7
Parent bin: Protein modification > phosphorylation > TKL protein kinase superfamily

Genes assigned to this bin (7):
V3.Lp_chr2_0G19582, V3.Lp_chr7_0.1G9610, V3.Lp_chr3_0G17886, V3.Lp_chr7_0.1G6322, V3.Lp_chr6_0G7700, V3.Lp_chr4_0G20948, V3.Lp_chr4_0G27408
